Transport in Petasospora fabianii (part 1 of 3)
Subsystem of Cyberlindnera_fabianii (ruokokoski/metabolic-NN), a genome-scale metabolic model of Petasospora fabianii. It holds 704 reactions and 43 genes.
The model file names no subsystems; reactions are grouped by the subsystem or pathway that their identifiers have in BiGG, VMH, KEGG or MetaCyc, so a group may be only a fragment of its pathway.

reaction | equation | compartment | EC | gene rule | PMID
UF00273_TCM: (-)-homoisocitrate(3-) transport | (-)-homoisocitrate(3-) [mitochondrion] <-> (-)-homoisocitrate(3-) [cytosol] | several | - | A0A061B997 | -
UF00799_CM: NADH:ubiquinone oxidoreductase (1.6.5.2|1.6.5.9|1.6.5.11 ) | ubiquinone-6 [mitochondrion] + NADH(2-) [cytosol] + H+ [cytosol] -> NAD(1-) [cytosol] + ubiquinol-6 [mitochondrion] | several | 1.6.5.2, 1.6.5.9, 1.6.5.11 | A0A061B775 or A0A1V2LAY6 or A0A061BFE2 or A0A1V2L1M3 or A0A061B715 or A0A061AUU5 or A0A1V2LAT8 or A0A061BA88 or A0A1V2LCE7 or A0A061B3N0 or A0A061BB29 or A0A1V2LE07 or A0A1V2L5Q7 or A0A061BB92 or A0A061BE93 or A0A1V2KZ41 or A0A1V2L1L9 or A0A1V2L7U9 | -
UF05009_TCM: NAD(1-) transport | NAD(1-) [cytosol] + ATP(4-) [cytosol] <-> NAD(1-) [mitochondrion] + AMP(2-) [mitochondrion] + diphosphate(3-) [mitochondrion] | several | - | - | -
UF05012_TCM: NADP(3-) transport | NADP(3-) [cytosol] + ATP(4-) [cytosol] <-> NADP(3-) [mitochondrion] + AMP(2-) [mitochondrion] + diphosphate(3-) [mitochondrion] | several | - | - | -
UF05029_TCM: NAD(1-) transport | NADP(3-) [cytosol] <-> NADP(3-) [mitochondrion] | several | - | - | -
UF05028_TCM: NAD(1-) transport | NAD(1-) [cytosol] <-> NAD(1-) [mitochondrion] | several | - | - | -
UF05010_TCR: NAD(1-) transport | NAD(1-) [cytosol] + ATP(4-) [cytosol] <-> NAD(1-) [endoplasmic reticulum] + AMP(2-) [endoplasmic reticulum] + diphosphate(3-) [endoplasmic reticulum] | several | - | - | -
UF03200_TCR: transport | AMP(2-) [endoplasmic reticulum] + ATP(4-) [cytosol] <-> AMP(2-) [cytosol] + ATP(4-) [endoplasmic reticulum] | several | - | - | -
UF03200_TCX: transport | AMP(2-) [peroxisome] + ATP(4-) [cytosol] <-> AMP(2-) [cytosol] + ATP(4-) [peroxisome] | several | - | - | -
UF03514_TCE: AMP(2-) export | AMP(2-) [cytosol] <-> AMP(2-) [extracellular] | several | - | - | -
UF05013_TCR: NADP(3-) transport | NADP(3-) [cytosol] + ATP(4-) [cytosol] <-> NADP(3-) [endoplasmic reticulum] + AMP(2-) [endoplasmic reticulum] + diphosphate(3-) [endoplasmic reticulum] | several | - | - | -
UF03439_TCR: NADP(3-) transport | NADP(3-) [cytosol] <-> NADP(3-) [endoplasmic reticulum] | several | - | - | -
UF05150_TCR: diphosphate transport | diphosphate(3-) [cytosol] <-> diphosphate(3-) [endoplasmic reticulum] | several | - | - | -
UF05028_TCR: NAD(1-) transport | NAD(1-) [cytosol] <-> NAD(1-) [endoplasmic reticulum] | several | - | - | -
UF05195_TCN: NAD(1-) transport | NAD(1-) [cytosol] <-> NAD(1-) [nucleus] | several | - | - | -
UF01068_TCN: acetyl-CoA transport | acetyl-CoA(4-) [cytosol] <-> acetyl-CoA(4-) [nucleus] | several | - | A0A061ASN3 | -
UF01072_TCN: (2R)-homocitrate(3-) transport | (2R)-homocitrate(3-) [cytosol] <-> (2R)-homocitrate(3-) [nucleus] | several | - | - | -
UF01075_TCN: coenzyme A(4-) transport | coenzyme A(4-) [cytosol] <-> coenzyme A(4-) [nucleus] | several | - | - | -
UF01162_CM: deoxyhypusine synthase, cytosolic/mitochondrial | spermidine(3+) [cytosol] + H2O [cytosol] + ubiquinone-6 [mitochondrion] -> 4-ammoniobutanal [cytosol] + trimethylenediaminium(2+) [cytosol] + ubiquinol-6 [mitochondrion] | several | 2.5.1.46 | - | -
UF05176_TCX: trimethylenediaminium(2+) transport | trimethylenediaminium(2+) [cytosol] <-> trimethylenediaminium(2+) [peroxisome] | several | - | - | -
UF03136_TCM: 4-ammoniobutanal transport | 4-ammoniobutanal [cytosol] <-> 4-ammoniobutanal [mitochondrion] | several | - | - | -
UF01300_TCN: 1D-myo-inositol 1,4,5-trisphosphate(6-) transport | 1D-myo-inositol 1,4,5-trisphosphate(6-) [cytosol] <-> 1D-myo-inositol 1,4,5-trisphosphate(6-) [nucleus] | several | - | A0A061B681 | -
UF01304_TCN: myo-inositol hexakisphosphate(12-) transport | myo-inositol hexakisphosphate(12-) [cytosol] <-> myo-inositol hexakisphosphate(12-) [nucleus] | several | - | A0A061B681 or A0A061B3E3 | -
UF01847_CE: ATP maintenance (3.6.1.5|3.6.3.6) | ATP(4-) [cytosol] + H2O [cytosol] -> ADP(3-) [cytosol] + H+ [extracellular] + phosphate [cytosol] | several | 3.6.1.5, 3.6.3.6, 3.6.3.17 | A0A061BAS0 or A0A061B9N2 or A0A1V2L004 or A0A061BI91 | -
UF05164_TCR: ADP(3-) transport | ADP(3-) [cytosol] <-> ADP(3-) [endoplasmic reticulum] | several | - | - | -
UF05186_TCN: ADP(3-) transport | ADP(3-) [cytosol] <-> ADP(3-) [nucleus] | several | - | - | -
UF03349_TCE: L-cysteate(1-) export | ATP(4-) [cytosol] + H2O [cytosol] + L-cysteate(1-) [extracellular] <-> ADP(3-) [cytosol] + H+ [cytosol] + L-cysteate(1-) [cytosol] + phosphate [cytosol] | several | - | - | -
UF03458_TCE: hydrogenphosphate export | ATP(4-) [cytosol] + H2O [cytosol] + sphingosine(1+) [cytosol] <-> ADP(3-) [cytosol] + H+ [cytosol] + phosphate [cytosol] + sphingosine(1+) [extracellular] | several | - | - | -
UF03457_TCE: hydrogenphosphate export_0_1_0_0_0_0_1_0_0_0_0_1_0_0_0_0_1_0_0_0_0_1_0_0_0 | ATP(4-) [cytosol] + H2O [cytosol] + sphinganine(1+) [cytosol] <-> sphinganine(1+) [extracellular] + ADP(3-) [cytosol] + H+ [cytosol] + phosphate [cytosol] | several | - | - | -
UF02549_TCE: ash 1 g export | ash 1 g [extracellular] -> ash 1 g [cytosol] | several | - | - | -
UF02912_TCM: butanoate transport | butyrate [cytosol] <-> butyrate [mitochondrion] | several | - | - | -
UF02918_TCM: hexanoate transport | hexanoate [cytosol] <-> hexanoate [mitochondrion] | several | - | - | -
UF02956_TCN: hydrogencarbonate transport | hydrogencarbonate [nucleus] <-> hydrogencarbonate [cytosol] | several | - | - | -
UF02968_TCX: glycerone phosphate(2-) transport | glycerone phosphate [cytosol] <-> glycerone phosphate [peroxisome] | several | - | - | -
UF02972_TCE: (9Z)-hexadecenoate export | (9Z)-hexadecenoate [cytosol] <-> (9Z)-hexadecenoate [extracellular] | several | - | - | -
UF02976_TCM: decanoate transport | decanoate [cytosol] <-> decanoate [mitochondrion] | several | - | - | -
UF02976_TCX: decanoate transport | decanoate [cytosol] <-> decanoate [peroxisome] | several | - | - | -
UF02977_TCM: dodecanoate transport | dodecanoate [cytosol] <-> dodecanoate [mitochondrion] | several | - | - | -
UF02977_TCX: dodecanoate transport | dodecanoate [cytosol] <-> dodecanoate [peroxisome] | several | - | - | -
UF02986_TCE: (9Z.12Z.15Z)-alpha-linolenoyl-CoA export | (9Z,12Z,15Z)-alpha-linolenate [cytosol] <-> (9Z,12Z,15Z)-alpha-linolenate [extracellular] | several | - | - | -
UF02989_TCR: hexacosanoyl-CoA transport | hexacosanoyl-CoA [cytosol] <-> hexacosanoyl-CoA [endoplasmic reticulum] | several | - | - | -
UF02991_TCR: stearoyl-CoA(4-) transport | stearoyl-CoA(4-) [cytosol] <-> stearoyl-CoA(4-) [endoplasmic reticulum] | several | - | - | -
UF02998_TCM: 5'-deoxyadenosine transport | 5'-deoxyadenosine [cytosol] <-> 5'-deoxyadenosine [mitochondrion] | several | - | - | -
UF03006_TCL: 9xi-episterol transport | 9xi-episterol [lipid particle] <-> 9xi-episterol [cytosol] | several | - | - | -
UF03006_TCR: 9xi-episteroll transport | 9xi-episterol [cytosol] <-> 9xi-episterol [endoplasmic reticulum] | several | - | - | -
UF03006_TCE: 9xi-episterol export | 9xi-episterol [extracellular] <-> 9xi-episterol [cytosol] | several | - | - | -
UF03007_TCL: ergosterol transport | ergosterol [lipid particle] <-> ergosterol [cytosol] | several | - | - | -
UF03007_TCR: ergosterol transport | ergosterol [cytosol] <-> ergosterol [endoplasmic reticulum] | several | - | - | -
UF03007_TCE: Ergosterol export | ergosterol [extracellular] <-> ergosterol [cytosol] | several | - | - | -
UF03008_TCL: Lanosterol transport | lanosterol [lipid particle] <-> lanosterol [cytosol] | several | - | - | -
UF03008_TCR: lanosterol transport | lanosterol [cytosol] <-> lanosterol [endoplasmic reticulum] | several | - | - | -
UF03008_TCE: Lanosterol export | lanosterol [extracellular] <-> lanosterol [cytosol] | several | - | - | -
UF03010_TCL: fecosterol transport | fecosterol [lipid particle] <-> fecosterol [cytosol] | several | - | - | -
UF03010_TCR: fecosterol transport | fecosterol [cytosol] <-> fecosterol [endoplasmic reticulum] | several | - | - | -
UF03010_TCE: fecosterol export | fecosterol [extracellular] <-> fecosterol [cytosol] | several | - | - | -
UF03011_TCL: zymosterol ester transport | zymosterol ester [lipid particle] <-> zymosterol ester [cytosol] | several | - | - | -
UF03011_TCR: zymosterol ester transport | zymosterol ester [cytosol] <-> zymosterol ester [endoplasmic reticulum] | several | - | - | -
UF03011_TCE: zymosterol ester export | zymosterol ester [extracellular] <-> zymosterol ester [cytosol] | several | - | - | -
UF03012_TCL: ergosterol ester transport | ergosteryl ester [lipid particle] <-> ergosterol ester [cytosol] | several | - | - | -
UF03012_TCR: ergosterol ester transport | ergosterol ester [cytosol] <-> ergosteryl ester [endoplasmic reticulum] | several | - | - | -
UF03013_TCL: episterol ester transport | episterol ester [lipid particle] <-> episterol ester [cytosol] | several | - | - | -
UF03013_TCR: episterol ester transport | episterol ester [cytosol] <-> episterol ester [endoplasmic reticulum] | several | - | - | -
UF03013_TCE: episterol ester export | episterol ester [extracellular] <-> episterol ester [cytosol] | several | - | - | -
UF03014_TCL: fecosterol ester transport | fecosterol ester [lipid particle] <-> fecosterol ester [cytosol] | several | - | - | -
UF03014_TCR: fecosterol ester transport | fecosterol ester [cytosol] <-> fecosterol ester [endoplasmic reticulum] | several | - | - | -
UF03015_TCL: lanosterol ester transport | lanosteryl ester [lipid particle] <-> lanosterol ester [cytosol] | several | - | - | -
UF03015_TCR: lanosterol ester transport | lanosterol ester [cytosol] <-> lanosteryl ester [endoplasmic reticulum] | several | - | - | -
UF03015_TCE: lanosterol ester export_0_1_1_0_1_0_1_1_0_1_0_1_1_0_1_0_1_1_0_1_0_1_1_0_1 | lanosterol ester [extracellular] <-> lanosterol ester [cytosol] | several | - | - | -
UF03019_TCM: ferricytochrome c transport | ferricytochrome c [cytosol] <-> ferricytochrome c [mitochondrion] | several | - | - | -
UF03021_TCM: ferrocytochrome c transport | ferrocytochrome c [cytosol] <-> ferrocytochrome c [mitochondrion] | several | - | - | -
UF03028_TCM: octanoate transport | octanoate [cytosol] <-> octanoate [mitochondrion] | several | - | - | -
UF03028_TCX: octanoate transport | octanoate [cytosol] <-> octanoate [peroxisome] | several | - | - | -
UF03030_TCM: dihydrofolate(2-) transport | dihydrofolate(2-) [cytosol] <-> dihydrofolate(2-) [mitochondrion] | several | - | - | -
UF03032_TCM: folate transport | folate(2-) [cytosol] <-> folate(2-) [mitochondrion] | several | - | - | -
UF03038_TCE: (R)-3-(4-hydroxyphenyl)lactate export | (R)-3-(4-hydroxyphenyl)lactate [cytosol] <-> (R)-3-(4-hydroxyphenyl)lactate [extracellular] | several | - | - | -
UF03056_TCE: phytosphingosine(1+) export | phytosphingosine(1+) [cytosol] <-> phytosphingosine(1+) [extracellular] | several | - | - | -
UF03061_TCL: fatty acid transport | fatty acid [lipid particle] <-> fatty acid [cytosol] | several | - | - | -
UF03061_TCM: Fatty acid transport | fatty acid [cytosol] <-> fatty acid [mitochondrion] | several | - | - | -
UF05142_TCR: fatti acid transport | fatty acid [cytosol] <-> fatty acid [endoplasmic reticulum] | several | - | - | -
UF03062_TCR: acyl-CoA transport | acyl-CoA [cytosol] <-> acyl-CoA [endoplasmic reticulum] | several | - | - | -
UF03065_TCX: oxaloacetate(2-) transport | oxaloacetate(2-) [cytosol] <-> oxaloacetate(2-) [peroxisome] | several | - | - | -
UF03354_TCX: (S)-malate-oxaloacetate transport | (S)-malate [peroxisome] + oxaloacetate(2-) [cytosol] <-> (S)-malate [cytosol] + oxaloacetate(2-) [peroxisome] | several | - | - | -
UF03172_TCM: 2-oxoglutarate(2-)/(S)-malate(2-) transport | 2-oxoglutarate [cytosol] + (S)-malate [mitochondrion] <-> 2-oxoglutarate [mitochondrion] + (S)-malate [cytosol] | several | - | - | -
UF03116_TCM: 2-oxoglutarate(2-)/2-oxoadipate(2-) transport | 2-oxoadipate(2-) [mitochondrion] + 2-oxoglutarate [cytosol] <-> 2-oxoadipate(2-) [cytosol] + 2-oxoglutarate [mitochondrion] | several | - | - | -
UF03242_TCM: (S)-malate(2-) transport | (S)-malate [cytosol] + succinate(2-) [mitochondrion] <-> (S)-malate [mitochondrion] + succinate(2-) [cytosol] | several | - | - | -
UF03220_TCM: (S)-malate(2-)/citrate(3-) transport | citrate(3-) [cytosol] + (S)-malate [mitochondrion] <-> citrate(3-) [mitochondrion] + (S)-malate [cytosol] | several | - | - | -
UF03171_TCM: 2-oxoglutarate(2-) transport | 2-oxoglutarate [cytosol] + citrate(3-) [mitochondrion] -> 2-oxoglutarate [mitochondrion] + citrate(3-) [cytosol] | several | - | - | -
UF03222_TCM: citrate/isocitric acid transport | citrate(3-) [cytosol] + isocitric acid [mitochondrion] <-> citrate(3-) [mitochondrion] + isocitric acid [cytosol] | several | - | - | -
UF03334_TCE: isocitric acid export | H+ [extracellular] + isocitric acid [extracellular] <-> H+ [cytosol] + isocitric acid [cytosol] | several | - | - | -
UF03219_TCE: citrate(3-) export | citrate(3-) [extracellular] + H+ [extracellular] <-> citrate(3-) [cytosol] + H+ [cytosol] | several | - | - | -
UF03510_TCE: (S)-malate export | (S)-malate [cytosol] <-> (S)-malate [extracellular] | several | - | - | -
UF03465_TCM: succinate(2-) transport_1_1_1_1_1_1_1_1_1_1_1_1_1_1_1_0_0_0_0_0 | phosphate [mitochondrion] + succinate(2-) [cytosol] -> phosphate [cytosol] + succinate(2-) [mitochondrion] | several | - | - | -
UF03466_TCM: succinate(2-) transport (1.3.99.1) | fumarate(2-) [mitochondrion] + succinate(2-) [cytosol] <-> fumarate(2-) [cytosol] + succinate(2-) [mitochondrion] | several | - | - | -
UF03278_TCE: fumarate(2-) export | fumarate(2-) [extracellular] + 2 H+ [extracellular] <-> fumarate(2-) [cytosol] + 2 H+ [cytosol] | several | - | - | -
UF04690_TCN: succinate(2-) transport | 2 H+ [cytosol] + succinate(2-) [cytosol] <-> 2 H+ [nucleus] + succinate(2-) [nucleus] | several | - | - | -
UF04699_TCN: succinate(2-) transport | succinate(2-) [cytosol] <-> succinate(2-) [nucleus] | several | - | - | -
UF05076_TCR: succinate(2-) transport | succinate(2-) [endoplasmic reticulum] <-> succinate(2-) [cytosol] | several | - | - | -
UF03464_TCE: succinate(2-) export | 2 H+ [extracellular] + succinate(2-) [extracellular] <-> 2 H+ [cytosol] + succinate(2-) [cytosol] | several | - | - | -
UF03067_TCM: 1.2-diacyl-sn-glycerol transport | 1,2-diacyl-sn-glycerol [cytosol] <-> 1,2-diacyl-sn-glycerol [mitochondrion] | several | - | - | -
UF03102_TCM: 10-formyltetrahydrofolate(2-) transport | 10-formyltetrahydrofolate(2-) [mitochondrion] <-> 10-formyltetrahydrofolate(2-) [cytosol] | several | - | - | -
UF03104_TCE: meso-butane-2.3-diol export | meso-butane-2,3-diol [cytosol] <-> meso-butane-2,3-diol [extracellular] | several | - | - | -
UF03106_TCM: 2-dehydropantoate transport | 2-dehydropantoate [cytosol] <-> 2-dehydropantoate [mitochondrion] | several | - | - | -
UF03108_TCE: (2-hydroxyphenyl)acetate export | (2-hydroxyphenyl)acetate [cytosol] + H+ [cytosol] <-> (2-hydroxyphenyl)acetate [extracellular] + H+ [extracellular] | several | - | - | -
UF03109_TCE: 2-methylbutyl acetate export | 2-methylbutyl acetate [cytosol] <-> 2-methylbutyl acetate [extracellular] | several | - | - | -
UF03111_TCE: 2-methylbutan-1-ol export | 2-methylbutan-1-ol [cytosol] <-> 2-methylbutan-1-ol [extracellular] | several | - | - | -
UF03114_TCM: 2-Oxobutanoate transport | 2-oxobutanoate [cytosol] <-> 2-oxobutanoate [mitochondrion] | several | - | - | -
UF03123_TCM: 3-Carboxy-3-hydroxy-4-methylpentanoate transport | 3-carboxy-3-hydroxy-4-methylpentanoate [cytosol] + H+ [cytosol] <-> 3-Carboxy-3-hydroxy-4-methylpentanoate [mitochondrion] + H+ [mitochondrion] | several | - | - | -
UF03128_TCE: 3-Methylbutanoate export | 3-methylbutanoate [cytosol] + H+ [cytosol] <-> 3-methylbutanoate [extracellular] + H+ [extracellular] | several | - | - | -
UF03129_TCM: 3-Methyl-2-oxobutanoate transport | 3-methyl-2-oxobutanoate [mitochondrion] -> 3-methyl-2-oxobutanoate [cytosol] | several | - | - | -
UF03145_TCM: 4-Methyl-2-oxopentanoate transport | 4-methyl-2-oxopentanoate [cytosol] <-> 4-methyl-2-oxopentanoate [mitochondrion] | several | - | - | -
UF03147_TCM: 5-amino-4-oxopentanoate transport | 5-amino-4-oxopentanoate [cytosol] <-> 5-amino-4-oxopentanoate [mitochondrion] | several | - | - | -
UF03148_TCE: 8-amino-7-oxononanoic acid zwitterion export | 8-amino-7-oxonooic acid zwitterion [extracellular] + H+ [extracellular] <-> 8-amino-7-oxonooic acid zwitterion [cytosol] + H+ [cytosol] | several | - | - | -
UF05006_TCM: 8-amino-7-oxononanoic acid zwitterion transport | 8-amino-7-oxonooic acid zwitterion [cytosol] <-> 8-amino-7-oxonooic acid zwitterion [mitochondrion] | several | - | - | -
UF03153_TCE: Acetoacetate export | acetoacetate [cytosol] <-> acetoacetate [extracellular] | several | - | - | -
UF03153_TCM: Acetoacetate transport | acetoacetate [cytosol] <-> acetoacetate [mitochondrion] | several | - | - | -
UF03153_TCX: Acetoacetate transport | acetoacetate [cytosol] <-> acetoacetate [peroxisome] | several | - | - | -
UF03155_TCM: Acetaldehyde transport | acetaldehyde [mitochondrion] <-> acetaldehyde [cytosol] | several | - | - | -
UF03155_TCE: Acetaldehyde export | acetaldehyde [cytosol] <-> acetaldehyde [extracellular] | several | - | - | -
UF03156_TCE: ethyl acetate export | ethyl acetate [cytosol] <-> ethyl acetate [extracellular] | several | - | - | -
UF03158_TCE: N-Acetyl-D-glucosamine export | N-acetyl-D-glucosamine [extracellular] <-> N-acetyl-D-glucosamine [cytosol] | several | - | - | -
UF04813_TCL: N-acetyl-D-glucosamine transport | N-acetyl-D-glucosamine [cytosol] <-> N-acetyl-D-glucosamine [lipid particle] | several | - | - | -
UF04922_TCR: N-acetyl-D-glucosamine transport | N-acetyl-D-glucosamine [cytosol] <-> N-acetyl-D-glucosamine [endoplasmic reticulum] | several | - | - | -
UF03162_TCE: (S)-Acetoin export | (S)-acetoin [cytosol] <-> (S)-acetoin [extracellular] | several | - | - | -
UF03168_TCE: D-Galactosyl-(1->3)-1D-myo-inositol export | alpha-D-galactosyl-(1->3)-1D-myo-inositol [cytosol] <-> alpha-D-galactosyl-(1->3)-1D-myo-inositol [extracellular] | several | - | - | -
UF03170_TCM: S-adenosyl-L-homocysteine zwitterion transport | S-adenosyl-L-homocysteine zwitterion [cytosol] <-> S-adenosyl-L-homocysteine zwitterion [mitochondrion] | several | - | - | -
UF03202_TCE: betaine aldehyde export | betaine aldehyde [extracellular] <-> betaine aldehyde [cytosol] | several | - | - | -
UF03204_TCE: (R.R)-butane-2.3-diol export | (R,R)-butane-2,3-diol [cytosol] <-> (R,R)-butane-2,3-diol [extracellular] | several | - | - | -
UF03205_TCE: biotin export | biotinate [extracellular] + H+ [extracellular] <-> biotinate [cytosol] + H+ [cytosol] | several | - | - | -
UF03227_TCE: carbon dioxide export | CO2 [extracellular] <-> CO2 [cytosol] | several | - | - | -
UF03227_TCM: carbon dioxide transport | CO2 [cytosol] <-> CO2 [mitochondrion] | several | - | - | -
UF03227_TCN: carbon dioxide transport | CO2 [nucleus] <-> CO2 [cytosol] | several | - | - | -
UF03227_TCR: carbon dioxide transport | CO2 [cytosol] <-> CO2 [endoplasmic reticulum] | several | - | - | -
UF03227_TCX: carbon dioxide transport | CO2 [cytosol] <-> CO2 [peroxisome] | several | - | - | -
UF03228_TCM: coenzyme A(4-) transport | coenzyme A(4-) [cytosol] -> coenzyme A(4-) [mitochondrion] | several | - | - | -
UF03228_TCR: coenzyme A(4-) transport | coenzyme A(4-) [cytosol] <-> coenzyme A(4-) [endoplasmic reticulum] | several | - | - | -
UF03241_TCE: Dihydroxyacetone export | dihydroxyacetone [cytosol] <-> dihydroxyacetone [extracellular] | several | - | - | -
UF03260_TCE: erythritol export | erythritol [cytosol] <-> erythritol [extracellular] | several | - | - | -
UF03261_TCE: ethanolaminium(1+) export | ethanolaminium(1+) [cytosol] <-> ethanolaminium(1+) [extracellular] | several | - | - | -
UF03267_TCE: iron(2+) export | iron(2+) [extracellular] + 2 H+ [extracellular] <-> iron(2+) [cytosol] + 2 H+ [cytosol] | several | - | - | -
UF03268_TCM: iron(2+) transport | iron(2+) [cytosol] <-> iron(2+) [mitochondrion] | several | - | - | -
UF03271_TCM: Formate transport | formate [mitochondrion] <-> formate [cytosol] | several | - | - | -
UF03271_TCR: Formate transport | formate [cytosol] <-> formate [endoplasmic reticulum] | several | - | - | -
UF03271_TCE: Formate export | formate [extracellular] <-> formate [cytosol] | several | - | - | -
UF03273_TCR: 2-trans.6-trans-farnesyl diphosphate(3-) transport | 2-trans,6-trans-farnesyl diphosphate(3-) [cytosol] <-> 2-trans,6-trans-farnesyl diphosphate(3-) [endoplasmic reticulum] | several | - | - | -
UF03275_TCE: D-Fructose export | D-fructose [extracellular] <-> D-fructose [cytosol] | several | - | - | -
UF03276_TCE: D-Fructose export | D-fructose [extracellular] + H+ [extracellular] <-> D-fructose [cytosol] + H+ [cytosol] | several | - | - | -
UF03286_TCE: Glycolaldehyde export | glycolaldehyde [extracellular] <-> glycolaldehyde [cytosol] | several | - | - | -
UF03288_TCE: D-glucose export | alpha-D-glucose [extracellular] <-> alpha-D-glucose [cytosol] | several | - | - | -
UF05129_TCR: alpha-D-glucose transport | alpha-D-glucose [endoplasmic reticulum] <-> alpha-D-glucose [cytosol] | several | - | - | -
UF03295_TCM: Glyoxylate transport | glyoxylate [cytosol] <-> glyoxylate [mitochondrion] | several | - | - | -
UF03295_TCX: Glyoxylate transport | glyoxylate [cytosol] <-> glyoxylate [peroxisome] | several | - | - | -
UF03297_TCX: sn-glycerol 3-phosphate(2-) transport | sn-glycerol 3-phosphate(2-) [cytosol] <-> sn-glycerol 3-phosphate(2-) [peroxisome] | several | - | - | -
UF03300_TCE: D-glycerate export | D-glycerate [cytosol] <-> D-glycerate [extracellular] | several | - | - | -
UF03302_TCM: Glycerol transport | glycerol [cytosol] -> glycerol [mitochondrion] | several | - | - | -
UF03314_TCE: water export | H2O [extracellular] <-> H2O [cytosol] | several | - | - | -
UF03314_TCL: water transport | H2O [lipid particle] <-> H2O [cytosol] | several | - | - | -
UF03314_TCM: water transport | H2O [cytosol] <-> H2O [mitochondrion] | several | - | - | -
UF03314_TCN: water transport | H2O [nucleus] <-> H2O [cytosol] | several | - | - | -
UF03314_TCX: water transport | H2O [peroxisome] <-> H2O [cytosol] | several | - | - | -
UF03315_TCM: Hydrogen sulfide transport | hydrogen sulfide [cytosol] <-> hydrogen sulfide [mitochondrion] | several | - | - | -
UF03316_TCM: (2R)-homocitrate(3-) transport | (2R)-homocitrate(3-) [cytosol] -> (2R)-homocitrate(3-) [mitochondrion] | several | - | - | -
UF03318_TCE: Homogentisate export | homogentisate [cytosol] <-> homogentisate [extracellular] | several | - | - | -
UF03324_TCE: (4-Hydroxyphenyl)acetate export | (4-hydroxyphenyl)acetate [cytosol] + H+ [cytosol] <-> (4-hydroxyphenyl)acetate [extracellular] + H+ [extracellular] | several | - | - | -
UF03343_TCE: Inosine export | H+ [extracellular] + inosine [extracellular] <-> H+ [cytosol] + inosine [cytosol] | several | - | - | -
UF03345_TCM: isopentenyl diphosphate(3-) transport | isopentenyl diphosphate [cytosol] <-> isopentenyl diphosphate [mitochondrion] | several | - | - | -
UF03369_TCE: D-Mannitol export | H+ [extracellular] + D-mannitol [extracellular] <-> H+ [cytosol] + D-mannitol [cytosol] | several | - | - | -
UF03372_TCE: 2-methylbutyrate export | 2-methylbutyrate [cytosol] + H+ [cytosol] <-> 2-methylbutyrate [extracellular] + H+ [extracellular] | several | - | - | -
UF03373_TCE: Nicotinate export | nicotinate [extracellular] <-> nicotinate [cytosol] | several | - | - | -
UF03376_TCE: Ammonium export | ammonium [extracellular] <-> ammonium [cytosol] | several | - | - | -
UF03376_TCM: Ammonium transport | ammonium [cytosol] <-> ammonium [mitochondrion] | several | - | - | -
UF03376_TCX: Ammonium transport | ammonium [cytosol] <-> ammonium [peroxisome] | several | - | - | -
UF03382_TCE: dioxygen export | dioxygen [extracellular] <-> dioxygen [cytosol] | several | - | - | -
UF03382_TCM: dioxygen transport | dioxygen [cytosol] <-> dioxygen [mitochondrion] | several | - | - | -
UF03382_TCR: dioxygen transport | dioxygen [cytosol] <-> dioxygen [endoplasmic reticulum] | several | - | - | -
UF00426_CR: methylsterol monooxygenase (1.14.18.9) | 4alpha-hydroxymethyl-5alpha-cholesta-8,24-dien-3beta-ol [endoplasmic reticulum] + 2 ferrocytochrome b5 [cytosol] + 2 H+ [endoplasmic reticulum] + dioxygen [endoplasmic reticulum] -> 4alpha-formyl-5alpha-cholesta-8,24-dien-3beta-ol [endoplasmic reticulum] + 2 ferricytochrome b5 [cytosol] + 2 H2O [endoplasmic reticulum] | several | 1.14.18.9 | A0A061BAY3 or A0A061AKB0 | -
UF00430_CR: methylsterol monooxygenase (1.14.18.9) | 4alpha-formyl-5alpha-cholesta-8,24-dien-3beta-ol [endoplasmic reticulum] + 2 ferrocytochrome b5 [cytosol] + H+ [endoplasmic reticulum] + dioxygen [endoplasmic reticulum] -> 2 ferricytochrome b5 [cytosol] + H2O [endoplasmic reticulum] + 4alpha-carboxy-5alpha-cholesta-8,24-dien-3beta-ol [endoplasmic reticulum] | several | 1.14.18.9 | A0A061BAY3 or A0A061AKB0 | -
UF04862_TCM: ferricytochrome b5 transport | ferricytochrome b5 [cytosol] <-> ferricytochrome b5 [mitochondrion] | several | - | - | -
UF04862_TCR: ferricytochrome b5 transport | ferricytochrome b5 [cytosol] <-> ferricytochrome b5 [endoplasmic reticulum] | several | - | - | -
UF00427_CR: methylsterol monooxygenase (1.14.18.9) | 4alpha-methylzymosterol [endoplasmic reticulum] + 2 ferrocytochrome b5 [cytosol] + 2 H+ [endoplasmic reticulum] + dioxygen [endoplasmic reticulum] -> 4alpha-hydroxymethyl-5alpha-cholesta-8,24-dien-3beta-ol [endoplasmic reticulum] + 2 ferricytochrome b5 [cytosol] + H2O [endoplasmic reticulum] | several | 1.14.18.9 | A0A061BAY3 or A0A061AKB0 | -
UF00429_CR: methylsterol monooxygenase (1.14.18.9) | 4alpha-formyl-4beta-methyl-5alpha-cholesta-8,24-dien-3beta-ol [endoplasmic reticulum] + 2 ferrocytochrome b5 [cytosol] + H+ [endoplasmic reticulum] + dioxygen [endoplasmic reticulum] -> 4beta-methylzymosterol-4alpha-carboxylate [endoplasmic reticulum] + 2 ferricytochrome b5 [cytosol] + H2O [endoplasmic reticulum] | several | 1.14.18.9 | A0A061BAY3 or A0A061AKB0 | -
UF00431_CR: methylsterol monooxygenase (1.14.18.9) | 4alpha-hydroxymethyl-4beta-methyl-5alpha-cholesta-8,24-dien-3beta-ol [endoplasmic reticulum] + 2 ferrocytochrome b5 [cytosol] + 2 H+ [endoplasmic reticulum] + dioxygen [endoplasmic reticulum] -> 4alpha-formyl-4beta-methyl-5alpha-cholesta-8,24-dien-3beta-ol [endoplasmic reticulum] + 2 ferricytochrome b5 [cytosol] + 2 H2O [endoplasmic reticulum] | several | 1.14.18.9 | A0A061BAY3 or A0A061AKB0 | -
UF03382_TCX: dioxygen transport | dioxygen [cytosol] <-> dioxygen [peroxisome] | several | - | - | -
UF03384_TCM: oxaloacetate(2-) transport | H+ [cytosol] + oxaloacetate(2-) [cytosol] <-> H+ [mitochondrion] + oxaloacetate(2-) [mitochondrion] | several | - | - | -
UF03385_TCE: 5-oxo-L-prolinate export | 5-oxo-L-prolinate [cytosol] <-> 5-oxo-L-prolinate [extracellular] | several | - | - | -
UF03387_TCM: L-ornithinium(1+) transport | H+ [cytosol] + L-ornithinium(1+) [mitochondrion] <-> H+ [mitochondrion] + L-ornithinium(1+) [cytosol] | several | - | - | -
UF03387_TCE: L-ornithinium(1+) export | H+ [extracellular] + L-ornithinium(1+) [extracellular] <-> H+ [cytosol] + L-ornithinium(1+) [cytosol] | several | - | - | -
UF03391_TCE: phenylacetate export | H+ [cytosol] + phenylacetate [cytosol] <-> H+ [extracellular] + phenylacetate [extracellular] | several | - | - | -
UF03396_TCM: phosphatidate(2-) transport_1_1_1_1_1_0_0_0_0_0_0_0_0_0_0_0_0_0_0_0_0_0_0_0_0 | phosphatidate [cytosol] <-> phosphatidate [mitochondrion] | several | - | - | -
UF03400_TCE: aminoacetaldehyde transport | ammonioacetaldehyde [cytosol] <-> ammonioacetaldehyde [extracellular] | several | - | - | -
UF03401_TCE: tetrahydropteroyltri-L-glutamate(4-) transport | tetrahydropteroyltri-L-glutamate(4-) [cytosol] <-> tetrahydropteroyltri-L-glutamate(4-) [extracellular] | several | - | - | -
UF03405_TCM: all-trans-pentaprenyl diphosphate(3-) transport | all-trans-pentaprenyl diphosphate(3-) [cytosol] <-> all-trans-pentaprenyl diphosphate(3-) [mitochondrion] | several | - | - | -
UF03407_TCM: phosphatidylethanolamine zwitterion transport | phosphatidylethanolamine zwitterion [cytosol] <-> phosphatidylethanolamine zwitterion [mitochondrion] | several | - | - | -
UF03416_TCE: hydrogenphosphate export | H+ [extracellular] + phosphate [extracellular] <-> H+ [cytosol] + phosphate [cytosol] | several | - | - | -
UF03416_TCM: hydrogenphosphate transport | H+ [cytosol] + phosphate [cytosol] <-> H+ [mitochondrion] + phosphate [mitochondrion] | several | - | - | -
UF03416_TCR: hydrogenphosphate transport | H+ [cytosol] + phosphate [cytosol] <-> H+ [endoplasmic reticulum] + phosphate [endoplasmic reticulum] | several | - | - | -
UF03422_TCM: protoporphyrinogen(2-) transport | protoporphyrinogen(2-) [cytosol] <-> protoporphyrinogen(2-) [mitochondrion] | several | - | - | -
UF03425_TCM: 3-sn-phosphatidyl-L-serine(1-) transport | H+ [cytosol] + 3-sn-phosphatidyl-L-serine(1-) [cytosol] <-> H+ [mitochondrion] + 3-sn-phosphatidyl-L-serine(1-) [mitochondrion] | several | - | - | -
UF03432_TCM: Pyruvate transport | H+ [cytosol] + pyruvate [cytosol] <-> H+ [mitochondrion] + pyruvate [mitochondrion] | several | - | - | -
UF03432_TCX: Pyruvate transport | H+ [cytosol] + pyruvate [cytosol] <-> H+ [peroxisome] + pyruvate [peroxisome] | several | - | - | -
UF03441_TCR: NADPH(4-) transport | NADPH(4-) [cytosol] <-> NADPH(4-) [endoplasmic reticulum] | several | - | - | -
UF03451_TCE: D-sorbitol export | D-sorbitol [extracellular] <-> D-sorbitol [cytosol] | several | - | - | -
UF03452_TCE: D-sorbitol export | H+ [extracellular] + D-sorbitol [extracellular] <-> H+ [cytosol] + D-sorbitol [cytosol] | several | - | - | -
UF03456_TCE: Sulfate export | sulfate [extracellular] <-> sulfate [cytosol] | several | - | - | -
UF03461_TCE: spermine export | H+ [cytosol] + spermine(4+) [extracellular] <-> H+ [extracellular] + spermine(4+) [cytosol] | several | - | - | -
UF03461_TCX: spermine transport | H+ [cytosol] + spermine(4+) [extracellular] <-> H+ [peroxisome] + spermine(4+) [peroxisome] | several | - | - | -
UF03467_TCE: Sucrose export | H+ [extracellular] + sucrose [extracellular] <-> H+ [cytosol] + sucrose [cytosol] | several | - | - | -
UF03472_TCE: taurine zwitterion export | taurine zwitterion [cytosol] <-> taurine zwitterion [extracellular] | several | - | - | -
UF03474_TCE: hydrogen export | H+ [cytosol] <-> H+ [extracellular] | several | - | - | -
UF03474_TCN: hydrogen transport | H+ [nucleus] <-> H+ [cytosol] | several | - | - | -
UF03474_TCR: hydrogen transport | H+ [cytosol] <-> H+ [endoplasmic reticulum] | several | - | - | -
UF03474_TCX: hydrogen transport | H+ [cytosol] <-> H+ [peroxisome] | several | - | - | -
UF03475_TCM: (6S)-5.6.7.8-tetrahydrofolate(2-) transport | (6S)-5,6,7,8-tetrahydrofolate [cytosol] <-> (6S)-5,6,7,8-tetrahydrofolate [mitochondrion] | several | - | - | -
UF03483_TCE: alpha.alpha-trehalose export | H+ [extracellular] + alpha,alpha-trehalose [extracellular] <-> H+ [cytosol] + alpha,alpha-trehalose [cytosol] | several | - | - | -
UF03484_TCE: alpha.alpha-trehalose export | alpha,alpha-trehalose [extracellular] <-> alpha,alpha-trehalose [cytosol] | several | - | - | -
UF03486_TCX: tyraminium(1+) transport | tyraminium(1+) [cytosol] <-> tyraminium(1+) [peroxisome] | several | - | - | -
UF03492_TCE: urea export | Urea [extracellular] <-> Urea [cytosol] | several | - | - | -
UF03494_TCM: UTP(4-) transport | 2 H+ [cytosol] + UMP(2-) [mitochondrion] + UTP(4-) [cytosol] <-> 2 H+ [mitochondrion] + UMP(2-) [cytosol] + UTP(4-) [mitochondrion] | several | - | - | -
UF05148_TCR: UMP(2-) transport | UMP(2-) [endoplasmic reticulum] <-> UMP(2-) [cytosol] | several | - | - | -
UF03489_TCE: UMP(2-) export | H+ [extracellular] + UMP(2-) [extracellular] <-> H+ [cytosol] + UMP(2-) [cytosol] | several | - | - | -
UF03502_TCE: Xanthosine export | H+ [extracellular] + xanthosine [extracellular] <-> H+ [cytosol] + xanthosine [cytosol] | several | - | - | -
UF03507_TCL: zymosterol transport | zymosterol [lipid particle] <-> zymosterol [cytosol] | several | - | - | -
UF03507_TCR: zymosterol transport | zymosterol [endoplasmic reticulum] <-> zymosterol [cytosol] | several | - | - | -
UF03507_TCE: zymosterol export | zymosterol [extracellular] <-> zymosterol [cytosol] | several | - | - | -
UF03508_TCE: 2-Deoxy-D-ribose 5-phosphate export | 2-deoxy-D-ribose 5-phosphate [cytosol] <-> 2-deoxy-D-ribose 5-phosphate [extracellular] | several | - | - | -
UF03517_TCE: 6-phosphonatooxy-D-gluconate export | 6-phosphonatooxy-D-gluconate [cytosol] <-> 6-phosphonatooxy-D-gluconate [extracellular] | several | - | - | -
UF03526_TCX: diphosphate(3-) transport | diphosphate(3-) [peroxisome] <-> diphosphate(3-) [cytosol] | several | - | - | -
UF05196_TCN: diphosphate(3-) transport | diphosphate(3-) [cytosol] <-> diphosphate(3-) [nucleus] | several | - | - | -
UF03526_TCE: diphosphate(3-) export | diphosphate(3-) [cytosol] <-> diphosphate(3-) [extracellular] | several | - | - | -
UF03528_TCE: hexadecanal export | hexadecanal [cytosol] <-> hexadecanal [extracellular] | several | - | - | -
UF03533_TCM: N-acetyl-L-glutamate(2-) transport | N-acetyl-L-glutamate(2-) [mitochondrion] -> N-acetyl-L-glutamate(2-) [cytosol] | several | - | - | -
UF03533_TCE: N-acetyl-L-glutamate(2-) export | N-acetyl-L-glutamate(2-) [cytosol] -> N-acetyl-L-glutamate(2-) [extracellular] | several | - | - | -
UF03567_TCL: cholesterol ester transport | cholesterol ester [lipid particle] <-> cholesterol ester [cytosol] | several | - | - | -
UF03214_TCE: Cholesterol ester export | cholesterol ester [cytosol] <-> cholesterol ester [extracellular] | several | - | - | -
UF03568_TCL: cholesterol transport | cholesterol [lipid particle] <-> cholesterol [cytosol] | several | - | - | -
UF03215_TCE: Cholesterol export | cholesterol [cytosol] <-> cholesterol [extracellular] | several | - | - | -